methylhalides biosynthesis (plants)

Organism: Oryza glaberrima
Source: OglaberrimaCyc enzyme list, placed on PMN pathways by enzyme name (computationally predicted pathway/genome database)

Identifier: PWY-6730
Synonyms: biogenesis of methylhalides (plants)
Pathway class: Other Biosynthesis
Evidence in the reference record: computational

Summary (from the reference record of this pathway):
In recent years the destruction of the ozone layer due to the action of halogen radicals and its negative effects on earth has occupied scientific and popular imagination. Methyl halides from biogenic emissions are the main transporters of halogen radicals from the atmosphere to stratosphere. Of the halides, methyl chloride is the most abundant and is released from specific fungi and plants and by the burning of biomass. methyl bromide, which was extensively used as a soil fumigant and is known to strongly deplete stratospheric ozone, has been prohibited in recent times, but is produced by some marine organisms. methyl iodide has lesser half life that methyl chloride and methyl bromide but is known to affect the formation of marine aerosol formation and cloud condensation nuclei [PMID 10508052]. The anthropogenic, marine and terrestrial biogenic sources of halides are known [PMID 11791711, 10508052], but the mechanisms of biosynthesis are poorly understood. The enzymes involved are halide ion methyltransferase (HMT) and halide/thiol methyltransferase (HTMT). Several flowering plant families are involved in the formation of methyl halides [PMID 2371563, 7721844].

Steps:
1. S-adenosyl-L-methionine + chloride => S-adenosyl-L-homocysteine + methyl chloride (EC 2.1.1.165; RXN-11267)
   no enzyme is linked to this step in the database
2. S-adenosyl-L-methionine + iodide => S-adenosyl-L-homocysteine + methyl iodide (EC 2.1.1.165; RXN-11241)
   enzyme: halide ion methyltransferase, encoded by ORGLA03G0374500
3. S-adenosyl-L-methionine + bromide => S-adenosyl-L-homocysteine + methyl bromide (EC 2.1.1.165; RXN-11268)
   no enzyme is linked to this step in the database
   follows step 1

Genes (1): ORGLA03G0374500
